A KEGG organism pathway
Organism: Methylomarinum roseum (Prokaryotes > Bacteria > other Gammaproteobacteria > Methylomarinum)
Projected from a reference pathway through KEGG orthologs, so not all of it need apply to this organism.

Reaction sequence 1:
1) Malonyl-[acyl-carrier protein] => Malonyl-[acp] methyl ester. S-Adenosyl-L-methionine + Malonyl-[acyl-carrier protein] <=> S-Adenosyl-L-homocysteine + Malonyl-[acp] methyl ester (R09543, EC 2.1.1.197). Catalysed by malonyl-CoA O-methyltransferase: bioC (Q9L42_010360).
2) Malonyl-[acp] methyl ester => 3-Ketoglutaryl-[acp] methyl ester. Malonyl-[acp] methyl ester + Malonyl-[acyl-carrier protein] <=> 3-Ketoglutaryl-[acp] methyl ester + CO2 + Acyl-carrier protein (R10115, EC 2.3.1.179, 2.3.1.41). Catalysed by 3-oxoacyl-[acyl-carrier-protein] synthase I: Q9L42_005745, fabB (Q9L42_012180); 3-oxoacyl-[acyl-carrier-protein] synthase II: Q9L42_005760, fabF (Q9L42_017075).
3) 3-Ketoglutaryl-[acp] methyl ester => 3-Hydroxyglutaryl-[acp] methyl ester. 3-Ketoglutaryl-[acp] methyl ester + NADPH + H+ <=> 3-Hydroxyglutaryl-[acp] methyl ester + NADP+ (R10116, EC 1.1.1.100). Catalysed by 3-oxoacyl-[acyl-carrier protein] reductase: fabG (Q9L42_005755), fabG (Q9L42_017085).
4) 3-Hydroxyglutaryl-[acp] methyl ester => Enoylglutaryl-[acp] methyl ester. 3-Hydroxyglutaryl-[acp] methyl ester <=> Enoylglutaryl-[acp] methyl ester + H2O (R10117, EC 4.2.1.59). Catalysed by 3-hydroxyacyl-[acyl-carrier-protein] dehydratase: fabZ (Q9L42_011335).
5) Enoylglutaryl-[acp] methyl ester => Glutaryl-[acp] methyl ester. Enoylglutaryl-[acp] methyl ester + NADPH + H+ <=> Glutaryl-[acp] methyl ester + NADP+ (R10118, EC 1.3.1.10). Catalysed by enoyl-[acyl-carrier protein] reductase I: Q9L42_007995.
6) Glutaryl-[acp] methyl ester => 3-Ketopimeloyl-[acp] methyl ester. Glutaryl-[acp] methyl ester + Malonyl-[acyl-carrier protein] <=> 3-Ketopimeloyl-[acp] methyl ester + CO2 + Acyl-carrier protein (R10119, EC 2.3.1.179, 2.3.1.41). Catalysed by 3-oxoacyl-[acyl-carrier-protein] synthase I: Q9L42_005745, fabB; 3-oxoacyl-[acyl-carrier-protein] synthase II: Q9L42_005760, fabF.
7) 3-Ketopimeloyl-[acp] methyl ester => 3-Hydroxypimeloyl-[acp] methyl ester. 3-Ketopimeloyl-[acp] methyl ester + NADPH + H+ <=> 3-Hydroxypimeloyl-[acp] methyl ester + NADP+ (R10120, EC 1.1.1.100). Catalysed by 3-oxoacyl-[acyl-carrier protein] reductase: fabG.
8) 3-Hydroxypimeloyl-[acp] methyl ester => Enoylpimeloyl-[acp] methyl ester. 3-Hydroxypimeloyl-[acp] methyl ester <=> Enoylpimeloyl-[acp] methyl ester + H2O (R10121, EC 4.2.1.59). Catalysed by 3-hydroxyacyl-[acyl-carrier-protein] dehydratase: fabZ.
9) Enoylpimeloyl-[acp] methyl ester => Pimeloyl-[acyl-carrier protein] methyl ester. Enoylpimeloyl-[acp] methyl ester + NADPH + H+ <=> Pimeloyl-[acyl-carrier protein] methyl ester + NADP+ (R10122, EC 1.3.1.10). Catalysed by enoyl-[acyl-carrier protein] reductase I: Q9L42_007995.
10) Pimeloyl-[acyl-carrier protein] methyl ester => Pimeloyl-[acyl-carrier protein]. Pimeloyl-[acyl-carrier protein] methyl ester + H2O <=> Pimeloyl-[acyl-carrier protein] + Methanol (R09725, EC 3.1.1.85). Catalysed by pimeloyl-[acyl-carrier protein] methyl ester esterase: bioH (Q9L42_010355).

Reaction sequence 2:
1) Pimeloyl-[acyl-carrier protein] => 8-Amino-7-oxononanoate. Pimeloyl-[acyl-carrier protein] + L-Alanine <=> 8-Amino-7-oxononanoate + Acyl-carrier protein + CO2 (R10124, EC 2.3.1.47). Catalysed by 8-amino-7-oxononanoate synthase: bioF (Q9L42_010350).
2) New starting compound: Pimeloyl-CoA => 8-Amino-7-oxononanoate. Pimeloyl-CoA + L-Alanine <=> 8-Amino-7-oxononanoate + CoA + CO2 (R03210, EC 2.3.1.47). Catalysed by 8-amino-7-oxononanoate synthase: bioF.
3) 8-Amino-7-oxononanoate => 7,8-Diaminononanoate. S-Adenosyl-L-methionine + 8-Amino-7-oxononanoate <=> S-Adenosyl-4-methylthio-2-oxobutanoate + 7,8-Diaminononanoate (R03231, EC 2.6.1.62). Catalysed by adenosylmethionine---8-amino-7-oxononanoate aminotransferase: bioA (Q9L42_003190).
4) 7,8-Diaminononanoate => Dethiobiotin. ATP + 7,8-Diaminononanoate + CO2 <=> ADP + Orthophosphate + Dethiobiotin (R03182, EC 6.3.3.3). Catalysed by dethiobiotin synthetase: bioD (Q9L42_010365).
5) Dethiobiotin => Biotin. Dethiobiotin + Sulfur donor + 2 S-Adenosyl-L-methionine + 2 e- + 2 H+ <=> Biotin + 2 L-Methionine + 2 5'-Deoxyadenosine (R01078, EC 2.8.1.6). Catalysed by biotin synthase: bioB (Q9L42_010345).

Further reactions:
  8-Amino-7-(carboxyamino)nonanoate => Dethiobiotin. 8-Amino-7-(carboxyamino)nonanoate + ATP <=> Dethiobiotin + ADP + Orthophosphate (R12934, EC 6.3.3.3). Catalysed by dethiobiotin synthetase: bioD.
  Biotin => Biotinyl-5'-AMP. ATP + Biotin <=> Diphosphate + Biotinyl-5'-AMP (R01074, EC 6.3.4.15). Catalysed by BirA family transcriptional regulator, biotin operon repressor / biotin---[acetyl-CoA-carboxylase] ligase: birA (Q9L42_014320).
  Biotinyl-5'-AMP => Holo-[carboxylase]. Biotinyl-5'-AMP + Apo-[carboxylase] <=> AMP + Holo-[carboxylase] (R05145, EC 6.3.4.15). Catalysed by BirA family transcriptional regulator, biotin operon repressor / biotin---[acetyl-CoA-carboxylase] ligase: birA.

The pathway described above: Biotin metabolism - Methylomarinum roseum
KEGG pathway mech00780
Class: Metabolism > Metabolism of cofactors and vitamins

Biotin (vitamin H or vitamin B7) is the essential cofactor of biotin-dependent carboxylases, such as pyruvate carboxylase and acetyl-CoA carboxylase. Mammals cannot synthesize biotin, while in bacteria, fungi, and plants it is synthesized from pimelate thioester through different pathways. In E. coli and many organisms, pimelate thioester is derived from malonyl-ACP. The pathway starts with the methylation to malonyl-ACP methyl ester, followed by the fatty acid chain elongation cycle to form pimeloyl-ACP methyl ester, which is then demethylated to form pimeloyl-ACP. Pimeloyl-ACP is converted to biotin through the final four steps in the biotin bicyclic ring assembly, which are conserved among biotin-producing organisms. In B. subtilis, biotin is derived from pimeloyl-ACP formed by oxidative cleavage of long-chain acyl-ACPs. Some bacteria synthesize biotin from pimeloyl-CoA derived from pimelate. Biotin is covalently attached to biotin-dependent carboxylase by biotin protein ligase, also known as holocarboxylase synthase in mammals, to form an active holocarboxylase. After degradation of the biotinylated carboxylase into biocytin, it is further degraded by biotinidase to release free biotin, which is recycled in holocarboxylase synthesis. Biotin is catabolized by beta-oxidation of the valeric acid side chain or oxidation of sulfur in the heterocyclic ring.

Modules complete in this genome:
  Biotin biosynthesis, pimeloyl-ACP/CoA => biotin (M00123)
  Pimeloyl-ACP biosynthesis, BioC-BioH pathway, malonyl-ACP => pimeloyl-ACP (M00572)
